Hypericibacter-adhaerens (paromita98/RECONSTRUCTION-OF-GENOME-SCALE-METABOLIC-MODEL): 4-aminobutanoate degradation V
Organism: Hypericibacter adhaerens
10 reactions and 19 genes.

- 4-Hydroxybutyryl-CoA -> H2O + 3-Butenoyl-CoA in the cytosol. 4-hydroxybutanoyl-CoA hydro-lyase (EC 4.2.1.120), no gene assigned. KEGG R05337; MetaNetX MNXR95008.
- 4-Hydroxybutyryl-CoA -> H2O + Crotonyl-CoA in the cytosol. 4-hydroxybutanoyl-CoA dehydratase (EC 4.2.1.120), no gene assigned.
- 2 NADH + Crotonyl-CoA + 2 Oxidizedferredoxin -> 2 NAD + Butyryl-CoA + 2 Reducedferredoxin in the cytosol. Butyryl-CoA dehydrogenase (Etf complex) (EC 1.3.1.109), encoded by NZ_CP042582_1_129529_130617 or NZ_CP042582_1_2119957_2121102 or NZ_CP042582_1_2266398_2267495 or NZ_CP042582_1_2273796_2274941 or NZ_CP042582_1_2707195_2706050 or NZ_CP042582_1_290827_291939 or NZ_CP042582_1_3042904_3044058 or NZ_CP042582_1_3381616_3380483 or NZ_CP042582_1_3826903_3828033 or NZ_CP042582_1_5764172_5763045.
- Acetate + Butyryl-CoA <-> Acetyl-CoA + Butyrate in the cytosol. Butanoyl-CoA:acetate CoA-transferase (EC 2.8.3.8), no gene assigned. KEGG R01179; MetaNetX MNXR106854.
- Acetate + Acetoacetyl-CoA <-> Acetyl-CoA + Acetoacetate in the cytosol. Acetoacetyl-CoA:acetate CoA-transferase (EC 2.8.3.8), no gene assigned. KEGG R01359; MetaNetX MNXR95193.
- H+ + Acetyl-CoA + 3-Hydroxy-5-oxohexanoate <-> Acetate + 3-Hydroxy-5-oxohexanoyl-CoA in the cytosol. 3-hydroxy-5-oxohexanoyl-CoA:acetate CoA-transferase (EC 2.8.3.8), no gene assigned. KEGG R07832; MetaNetX MNXR111417.
- Acetate + Acyl-CoA -> H+ + Acetyl-CoA + Alkanate in the cytosol. Acyl-CoA:acetate CoA-transferase (EC 2.8.3.8), no gene assigned. KEGG R00393; MetaNetX MNXR106511.
- Acetyl-CoA + Hexanoate <-> Acetate + Hexanoyl-CoA in the cytosol. Acetyl-CoA:hexanoate-CoA transferase (EC 2.8.3.8), no gene assigned.
- H2O + NAD + L-Glutamate <-> H+ + NH3 + NADH + 2-Oxoglutarate in the cytosol. L-Glutamate:NAD+ oxidoreductase (deaminating) (EC 1.4.1.2), encoded by NZ_CP042582_1_5703044_5707666. KEGG R00243; MetaNetX MNXR100085.
- 2-Oxoglutarate + beta-Alanine <-> L-Glutamate + 3-Oxopropanoate in the cytosol. beta-alanine:2-oxoglutarate aminotransferase (EC 2.6.1.120), encoded by NZ_CP042582_1_1344889_1346136 or NZ_CP042582_1_1463447_1464676 or NZ_CP042582_1_2664959_2666338 or NZ_CP042582_1_3052807_3054156 or NZ_CP042582_1_3054209_3055579 or NZ_CP042582_1_4076895_4078169 or NZ_CP042582_1_4176599_4177957 or NZ_CP042582_1_4968118_4969377. KEGG R00908; MetaNetX MNXR95862.

Genes: NZ_CP042582_1_5703044_5707666, NZ_CP042582_1_1344889_1346136, NZ_CP042582_1_1463447_1464676, NZ_CP042582_1_2664959_2666338, NZ_CP042582_1_3052807_3054156, NZ_CP042582_1_3054209_3055579, NZ_CP042582_1_4076895_4078169, NZ_CP042582_1_4176599_4177957, NZ_CP042582_1_4968118_4969377, NZ_CP042582_1_129529_130617, NZ_CP042582_1_2119957_2121102, NZ_CP042582_1_2266398_2267495, NZ_CP042582_1_2273796_2274941, NZ_CP042582_1_2707195_2706050, NZ_CP042582_1_290827_291939, NZ_CP042582_1_3042904_3044058, NZ_CP042582_1_3381616_3380483, NZ_CP042582_1_3826903_3828033, NZ_CP042582_1_5764172_5763045